D-gluconate degradation in Neolamprologus brichardi

Class: Carbohydrate acid metabolism. Proteins placed by automatic annotation (unreviewed entries).

Member: gluconokinase (EC 2.7.1.12). Genes: ENSNBRG00000012262.1 (A0A3Q4HG71)
  D-gluconate + ATP = 6-phospho-D-gluconate + ADP + H(+) [RHEA:19433]
